Organism: Corynebacterium riegelii. Proteins placed by automatic annotation (unreviewed entries).

Sub-pathway: 7,8-diaminononanoate from 8-amino-7-oxononanoate (SAM route)
Step 1 of 1: adenosylmethionine--8-amino-7-oxononanoate transaminase (EC 2.6.1.62). Genes: bioA (AK829_05710, A0A0K1RBI1)
  (8S)-8-amino-7-oxononanoate + S-adenosyl-L-methionine = S-adenosyl-4-methylsulfanyl-2-oxobutanoate + (7R,8S)-7,8-diammoniononanoate [RHEA:16861]

Sub-pathway: biotin from 7,8-diaminononanoate
Step 1 of 2: dethiobiotin synthase (EC 6.3.3.3). Genes: bioD (AK829_05705, A0A0K1RBE0)
  (7R,8S)-7,8-diammoniononanoate + CO2 + ATP = (4R,5S)-dethiobiotin + ADP + phosphate + 3 H(+) [RHEA:15805]
Step 2 of 2: biotin synthase (EC 2.8.1.6). Genes: bioB (AK829_07450, A0A0K1RC97)
  (4R,5S)-dethiobiotin + (sulfur carrier)-SH + 2 reduced [2Fe-2S]-[ferredoxin] + 2 S-adenosyl-L-methionine = (sulfur carrier)-H + biotin + 2 5'-deoxyadenosine + 2 L-methionine + 2 oxidized [2Fe-2S]-[ferredoxin] [RHEA:22060]

Pathway: biotin biosynthesis (cofactor biosynthesis) in Corynebacterium riegelii.
